Lipoic acid metabolism - Cellulomonas dongxiuzhuiae
KEGG pathway cdon00785
Organism: Cellulomonas dongxiuzhuiae (Prokaryotes > Bacteria > Actinomycetota > Cellulomonas)
Derived from the reference map by orthology, which does not show that the pathway is active here.
Only part of this genome's gene assignments is listed here.
Class: Metabolism > Metabolism of cofactors and vitamins

Pyruvate oxidation, pyruvate => acetyl-CoA (module M00307, complete in this genome)
1. Pyruvate + Thiamin diphosphate => 2-(alpha-Hydroxyethyl)thiamine diphosphate. Pyruvate + Thiamin diphosphate <=> 2-(alpha-Hydroxyethyl)thiamine diphosphate + CO2 (R00014, EC 1.2.4.1). Catalysed by pyruvate dehydrogenase E1 component: aceE (KKR89_10855).
2. 2-(alpha-Hydroxyethyl)thiamine diphosphate + Enzyme N6-(lipoyl)lysine <=> [Dihydrolipoyllysine-residue acetyltransferase] S-acetyldihydrolipoyllysine + Thiamin diphosphate (R03270, EC 1.2.4.1). Catalysed by pyruvate dehydrogenase E1 component: aceE.
3. [Dihydrolipoyllysine-residue acetyltransferase] S-acetyldihydrolipoyllysine => Acetyl-CoA + Enzyme N6-(dihydrolipoyl)lysine. Acetyl-CoA + Enzyme N6-(dihydrolipoyl)lysine <=> CoA + [Dihydrolipoyllysine-residue acetyltransferase] S-acetyldihydrolipoyllysine (R02569, EC 2.3.1.12). Catalysed by pyruvate dehydrogenase E2 component (dihydrolipoyllysine-residue acetyltransferase): sucB (KKR89_10650).
- Alternative to steps 1-3: Pyruvate => Acetyl-CoA. Pyruvate + CoA + NAD+ <=> Acetyl-CoA + CO2 + NADH + H+ (R00209, EC 1.2.1.104). Catalysed by pyruvate dehydrogenase E1 component: aceE; dihydrolipoyl dehydrogenase: lpdA (KKR89_10645); pyruvate dehydrogenase E2 component (dihydrolipoyllysine-residue acetyltransferase): sucB.
4. Enzyme N6-(dihydrolipoyl)lysine <=> Enzyme N6-(lipoyl)lysine. Enzyme N6-(dihydrolipoyl)lysine + NAD+ <=> Enzyme N6-(lipoyl)lysine + NADH + H+ (R07618, EC 1.8.1.4). Catalysed by dihydrolipoyl dehydrogenase: lpdA.

Lipoic acid biosynthesis, plants and bacteria, octanoyl-ACP => dihydrolipoyl-E2/H (module M00881, complete in this genome)
1. Octanoyl-[acp] => [Lipoyl-carrier protein E2]-N6-octanoyl-L-lysine. Octanoyl-[acp] + Lipoyl-carrier protein E2 <=> [Lipoyl-carrier protein E2]-N6-octanoyl-L-lysine + Acyl-carrier protein (R12427, EC 2.3.1.181). Catalysed by lipoyl(octanoyl) transferase: lipB (KKR89_10680).
2. [Lipoyl-carrier protein E2]-N6-octanoyl-L-lysine => Enzyme N6-(dihydrolipoyl)lysine. [Lipoyl-carrier protein E2]-N6-octanoyl-L-lysine + [Fe-S] cluster scaffold protein carrying a [4Fe-4S]2+ cluster + 2 S-Adenosyl-L-methionine + 2 Reduced [2Fe-2S] ferredoxin + 8 H+ <=> Enzyme N6-(dihydrolipoyl)lysine + [Fe-S] cluster scaffold protein + 2 Hydrogen sulfide + 4 Fe2+ + 2 L-Methionine + 2 5'-Deoxyadenosine + 2 Oxidized [2Fe-2S] ferredoxin (R12423, EC 2.8.1.8). Catalysed by lipoyl synthase: lipA (KKR89_10690).
3. From the substrate of step 1: Octanoyl-[acp] => [Glycine cleavage system H]-N6-octanoyl-L-lysine. Octanoyl-[acp] + Glycine cleavage system H <=> [Glycine cleavage system H]-N6-octanoyl-L-lysine + Acyl-carrier protein (R12428, EC 2.3.1.181). Catalysed by lipoyl(octanoyl) transferase: lipB.
4. [Glycine cleavage system H]-N6-octanoyl-L-lysine => Dihydrolipoylprotein. [Glycine cleavage system H]-N6-octanoyl-L-lysine + [Fe-S] cluster scaffold protein carrying a [4Fe-4S]2+ cluster + 2 S-Adenosyl-L-methionine + 2 Reduced [2Fe-2S] ferredoxin + 8 H+ <=> Dihydrolipoylprotein + [Fe-S] cluster scaffold protein + 2 Hydrogen sulfide + 4 Fe2+ + 2 L-Methionine + 2 5'-Deoxyadenosine + 2 Oxidized [2Fe-2S] ferredoxin (R12424, EC 2.8.1.8). Catalysed by lipoyl synthase: lipA.

Glycine cleavage system (module M00621, complete in this genome)
1. Glycine + Lipoylprotein <=> [Protein]-S8-aminomethyldihydrolipoyllysine + CO2 (R03425, EC 1.4.4.2). Catalysed by glycine cleavage system P protein (glycine dehydrogenase): gcvP (KKR89_00455).
2. [Protein]-S8-aminomethyldihydrolipoyllysine + Tetrahydrofolate <=> Dihydrolipoylprotein + 5,10-Methylenetetrahydrofolate + Ammonia (R04125, EC 2.1.2.10). Catalysed by glycine cleavage system T protein (aminomethyltransferase): gcvT (KKR89_00460).
3. Dihydrolipoylprotein <=> Lipoylprotein. Dihydrolipoylprotein + NAD+ <=> Lipoylprotein + NADH + H+ (R03815, EC 1.8.1.4). Catalysed by dihydrolipoyl dehydrogenase: lpdA.
4. From the substrate of step 2: Glycine + Tetrahydrofolate => Ammonia + 5,10-Methylenetetrahydrofolate. Glycine + Tetrahydrofolate + NAD+ <=> 5,10-Methylenetetrahydrofolate + Ammonia + CO2 + NADH + H+ (R01221, EC 1.4.1.27). Catalysed by glycine cleavage system P protein (glycine dehydrogenase): gcvP; dihydrolipoyl dehydrogenase: lpdA; glycine cleavage system T protein (aminomethyltransferase): gcvT; glycine cleavage system H protein: gcvH (KKR89_00465).

Further reactions
- Links Enzyme N6-(dihydrolipoyl)lysine + 2-Methylpropanoyl-CoA and [Dihydrolipoyllysine-residue (2-methylpropanoyl)transferase] S-(2-methylpropanoyl)dihydrolipoyllysine. 2-Methylpropanoyl-CoA + Enzyme N6-(dihydrolipoyl)lysine <=> CoA + [Dihydrolipoyllysine-residue (2-methylpropanoyl)transferase] S-(2-methylpropanoyl)dihydrolipoyllysine (R02662, EC 2.3.1.168). Catalysed by 2-oxoisovalerate dehydrogenase E2 component (dihydrolipoyl transacylase): KKR89_16780.
- Links Enzyme N6-(dihydrolipoyl)lysine + (S)-2-Methylbutanoyl-CoA and [Dihydrolipoyllysine-residue (2-methylpropanoyl)transferase] S-(2-methylbutanoyl)dihydrolipoyllysine. (S)-2-Methylbutanoyl-CoA + Enzyme N6-(dihydrolipoyl)lysine <=> CoA + [Dihydrolipoyllysine-residue (2-methylpropanoyl)transferase] S-(2-methylbutanoyl)dihydrolipoyllysine (R03174, EC 2.3.1.168). Catalysed by 2-oxoisovalerate dehydrogenase E2 component (dihydrolipoyl transacylase): KKR89_16780.
- Links Enzyme N6-(dihydrolipoyl)lysine + 3-Methylbutanoyl-CoA and [Dihydrolipoyllysine-residue (2-methylpropanoyl)transferase] S-(3-methylbutanoyl)dihydrolipoyllysine. 3-Methylbutanoyl-CoA + Enzyme N6-(dihydrolipoyl)lysine <=> CoA + [Dihydrolipoyllysine-residue (2-methylpropanoyl)transferase] S-(3-methylbutanoyl)dihydrolipoyllysine (R04097, EC 2.3.1.168). Catalysed by 2-oxoisovalerate dehydrogenase E2 component (dihydrolipoyl transacylase): KKR89_16780.
- 2-Oxoglutarate + Thiamin diphosphate => 3-Carboxy-1-hydroxypropyl-ThPP. 2-Oxoglutarate + Thiamin diphosphate <=> 3-Carboxy-1-hydroxypropyl-ThPP + CO2 (R00621, EC 1.2.4.2). Catalysed by multifunctional 2-oxoglutarate metabolism enzyme: KKR89_05940.
- 3-Carboxy-1-hydroxypropyl-ThPP + Enzyme N6-(lipoyl)lysine <=> [Dihydrolipoyllysine-residue succinyltransferase] S-succinyldihydrolipoyllysine + Thiamin diphosphate (R03316, EC 1.2.4.2). Catalysed by multifunctional 2-oxoglutarate metabolism enzyme: KKR89_05940.
- Links Thiamin diphosphate + 3-Methyl-2-oxobutanoic acid and 2-Methyl-1-hydroxypropyl-ThPP. 3-Methyl-2-oxobutanoic acid + Thiamin diphosphate <=> 2-Methyl-1-hydroxypropyl-ThPP + CO2 (R07599, EC 1.2.4.4). Catalysed by 2-oxoisovalerate dehydrogenase E1 component subunit alpha: pdhA (KKR89_16790); 2-oxoisovalerate dehydrogenase E1 component subunit beta: KKR89_16785.
- Links 2-Methyl-1-hydroxypropyl-ThPP + Enzyme N6-(lipoyl)lysine and Thiamin diphosphate + [Dihydrolipoyllysine-residue (2-methylpropanoyl)transferase] S-(2-methylpropanoyl)dihydrolipoyllysine. 2-Methyl-1-hydroxypropyl-ThPP + Enzyme N6-(lipoyl)lysine <=> [Dihydrolipoyllysine-residue (2-methylpropanoyl)transferase] S-(2-methylpropanoyl)dihydrolipoyllysine + Thiamin diphosphate (R07600, EC 1.2.4.4). Catalysed by 2-oxoisovalerate dehydrogenase E1 component subunit alpha: pdhA; 2-oxoisovalerate dehydrogenase E1 component subunit beta: KKR89_16785.
- Links Thiamin diphosphate + 4-Methyl-2-oxopentanoate and 3-Methyl-1-hydroxybutyl-ThPP. 4-Methyl-2-oxopentanoate + Thiamin diphosphate <=> 3-Methyl-1-hydroxybutyl-ThPP + CO2 (R07601, EC 1.2.4.4). Catalysed by 2-oxoisovalerate dehydrogenase E1 component subunit alpha: pdhA; 2-oxoisovalerate dehydrogenase E1 component subunit beta: KKR89_16785.
- Links 3-Methyl-1-hydroxybutyl-ThPP + Enzyme N6-(lipoyl)lysine and Thiamin diphosphate + [Dihydrolipoyllysine-residue (2-methylpropanoyl)transferase] S-(3-methylbutanoyl)dihydrolipoyllysine. 3-Methyl-1-hydroxybutyl-ThPP + Enzyme N6-(lipoyl)lysine <=> [Dihydrolipoyllysine-residue (2-methylpropanoyl)transferase] S-(3-methylbutanoyl)dihydrolipoyllysine + Thiamin diphosphate (R07602, EC 1.2.4.4). Catalysed by 2-oxoisovalerate dehydrogenase E1 component subunit alpha: pdhA; 2-oxoisovalerate dehydrogenase E1 component subunit beta: KKR89_16785.
- Links Thiamin diphosphate + (S)-3-Methyl-2-oxopentanoic acid and 2-Methyl-1-hydroxybutyl-ThPP. (S)-3-Methyl-2-oxopentanoic acid + Thiamin diphosphate <=> 2-Methyl-1-hydroxybutyl-ThPP + CO2 (R07603, EC 1.2.4.4). Catalysed by 2-oxoisovalerate dehydrogenase E1 component subunit alpha: pdhA; 2-oxoisovalerate dehydrogenase E1 component subunit beta: KKR89_16785.
- Links 2-Methyl-1-hydroxybutyl-ThPP + Enzyme N6-(lipoyl)lysine and Thiamin diphosphate + [Dihydrolipoyllysine-residue (2-methylpropanoyl)transferase] S-(2-methylbutanoyl)dihydrolipoyllysine. 2-Methyl-1-hydroxybutyl-ThPP + Enzyme N6-(lipoyl)lysine <=> [Dihydrolipoyllysine-residue (2-methylpropanoyl)transferase] S-(2-methylbutanoyl)dihydrolipoyllysine + Thiamin diphosphate (R07604, EC 1.2.4.4). Catalysed by 2-oxoisovalerate dehydrogenase E1 component subunit alpha: pdhA; 2-oxoisovalerate dehydrogenase E1 component subunit beta: KKR89_16785.
- [Dihydrolipoyllysine-residue succinyltransferase] S-succinyldihydrolipoyllysine => Succinyl-CoA + Enzyme N6-(dihydrolipoyl)lysine. Succinyl-CoA + Enzyme N6-(dihydrolipoyl)lysine <=> CoA + [Dihydrolipoyllysine-residue succinyltransferase] S-succinyldihydrolipoyllysine (R02570, EC 2.3.1.61). Catalysed by multifunctional 2-oxoglutarate metabolism enzyme: KKR89_05940.
- (R)-Lipoate => Lipoyl-AMP. ATP + (R)-Lipoate <=> Diphosphate + Lipoyl-AMP (R07770, EC 6.3.1.20). Catalysed by lipoate---protein ligase: KKR89_05705.
- Octanoic acid => [Lipoyl-carrier protein E2]-N6-octanoyl-L-lysine. ATP + Octanoic acid + Lipoyl-carrier protein E2 <=> [Lipoyl-carrier protein E2]-N6-octanoyl-L-lysine + AMP + Diphosphate (R12429, EC 6.3.1.20). Catalysed by lipoate---protein ligase: KKR89_05705.
- (R)-Lipoate => Lipoylprotein. ATP + (R)-Lipoate + Glycine cleavage system H <=> Lipoylprotein + AMP + Diphosphate (R12433, EC 6.3.1.20). Catalysed by lipoate---protein ligase: KKR89_05705.
- Dihydrolipoate => Dihydrolipoyl-AMP. ATP + Dihydrolipoate <=> Dihydrolipoyl-AMP + Diphosphate (R12434). Catalysed by lipoate---protein ligase: KKR89_05705.
- (R)-Lipoate => Enzyme N6-(lipoyl)lysine. ATP + (R)-Lipoate + Lipoyl-carrier protein E2 <=> Enzyme N6-(lipoyl)lysine + AMP + Diphosphate (R12449, EC 6.3.1.20). Catalysed by lipoate---protein ligase: KKR89_05705.

Modules complete in this genome
- Glycine cleavage system (M00621)
- Pyruvate oxidation, pyruvate => acetyl-CoA (M00307)
- Lipoic acid biosynthesis, plants and bacteria, octanoyl-ACP => dihydrolipoyl-E2/H (M00881)
